Organism: Mycolicibacterium bacteremicum. Proteins placed by automatic annotation (unreviewed entries).

Sub-pathway: AMP from IMP
Step 1 of 2: adenylosuccinate synthase (EC 6.3.4.4). Genes: purA (BST17_27110, A0A1W9YP19)
  IMP + L-aspartate + GTP = N(6)-(1,2-dicarboxyethyl)-AMP + GDP + phosphate + 2 H(+) [RHEA:15753]
Step 2 of 2: adenylosuccinate lyase (EC 4.3.2.2). Genes: BST17_15175 (A0A1W9YX13)
  N(6)-(1,2-dicarboxyethyl)-AMP = fumarate + AMP [RHEA:16853]
  (2S)-2-[5-amino-1-(5-phospho-beta-D-ribosyl)imidazole-4-carboxamido]succinate = 5-amino-1-(5-phospho-beta-D-ribosyl)imidazole-4-carboxamide + fumarate [RHEA:23920]

Pathway: AMP biosynthesis via de novo pathway (purine metabolism) in Mycolicibacterium bacteremicum.
